One subsystem of EMBL GEMs Marinobacter lipolyticus SM19, a genome-scale metabolic model of Marinobacter lipolyticus SM19: 13 reactions and 19 genes.
The model file names no subsystems; reactions are grouped by the subsystem or pathway that their identifiers have in BiGG, VMH, KEGG or MetaCyc, so a group may be only a fragment of its pathway.

1. Oxoglutarate dehydrogenase (dihydrolipoamide S-succinyltransferase), EC 2.3.1.61
   Coenzyme A + S Succinyldihydrolipoamide → Succinyl-CoA + Dihydrolipoamide  (cytosol)
   Genes: WP_012137317.1

2. Succinyl-CoA synthetase (ADP-forming), EC 6.2.1.5
   ATP + Coenzyme A + Succinate ⇌ ADP + Phosphate + Succinyl-CoA  (cytosol)
   Genes: WP_012137319.1 and WP_012137320.1

3. Fumarase, EC 4.2.1.2
   Fumarate + H2O ⇌ L-Malate  (cytosol)
   Genes: WP_012136929.1 or WP_012138444.1

4. Malate dehydrogenase, EC 1.1.1.37
   L-Malate + Nicotinamide adenine dinucleotide ⇌ H+ + Nicotinamide adenine dinucleotide - reduced + Oxaloacetate  (cytosol)
   Genes: WP_012136516.1

5. Citrate synthase, EC 2.3.3.3
   Acetyl-CoA + H2O + Oxaloacetate → Citrate + Coenzyme A + H+  (cytosol)
   Genes: WP_012137311.1

6. Aconitase, EC 4.2.1.3
   Citrate ⇌ Isocitrate  (cytosol)
   Genes: WP_012136025.1 or WP_012137206.1

7. Aconitase (half-reaction B, Isocitrate hydro-lyase), EC 4.2.1.3
   Cis-Aconitate + H2O ⇌ Isocitrate  (cytosol)
   Genes: WP_012136025.1 or WP_012137206.1

8. Isocitrate dehydrogenase (NADP), EC 1.1.1.42
   Isocitrate + Nicotinamide adenine dinucleotide phosphate ⇌ 2-Oxoglutarate + CO2 + Nicotinamide adenine dinucleotide phosphate - reduced  (cytosol)
   Genes: WP_012138204.1

9. 2-Oxogluterate dehydrogenase, EC 2.3.1.61
   2-Oxoglutarate + Coenzyme A + Nicotinamide adenine dinucleotide → CO2 + Nicotinamide adenine dinucleotide - reduced + Succinyl-CoA  (cytosol)
   Genes: WP_012137316.1 and WP_012137317.1 and WP_012137318.1

10. Aconitase (half-reaction A, Citrate hydro-lyase), EC 4.2.1.3
   Citrate ⇌ Cis-Aconitate + H2O  (cytosol)
   Genes: WP_012136025.1 or WP_012137206.1

11. Malate dehydrogenase (ubiquinone 8 as acceptor)
   L-Malate + Ubiquinone-8 → Oxaloacetate + Ubiquinol-8  (cytosol)
   Genes: WP_012136921.1

12. Malate dehydrogenase (menaquinone 8 as acceptor)
   L-Malate + Menaquinone 8 → Menaquinol 8 + Oxaloacetate  (cytosol)
   Genes: WP_012136921.1 or WP_012137440.1

13. Succinate dehydrogenase, EC 1.3.5.1
   Flavin adenine dinucleotide reduced + Fumarate → Flavin adenine dinucleotide oxidized + Succinate  (cytosol)
   Genes: WP_012139581.1 or (WP_012137312.1 and WP_012137313.1 and WP_012137314.1 and WP_012137315.1)

Subsystem: Citric Acid Cycle